Organism: Gracilibacillus halotolerans. Proteins placed by automatic annotation (unreviewed entries).

Member: purine-nucleoside phosphorylase (EC 2.4.2.1). Genes: GGQ92_000482 (A0A841RKJ1)
  a purine 2'-deoxy-D-ribonucleoside + phosphate = a purine nucleobase + 2-deoxy-alpha-D-ribose 1-phosphate [RHEA:36431]

Pathway: purine nucleoside salvage (purine metabolism) in Gracilibacillus halotolerans.
